EMBL GEMs Micromonospora pallida DSM 43817: Transport, Outer Membrane Porin
Organism: Micromonospora pallida DSM 43817
41 reactions and 1 gene.
The model file names no subsystems; reactions are grouped by the subsystem or pathway that their identifiers have in BiGG, VMH, KEGG or MetaCyc, so a group may be only a fragment of its pathway.

reaction | equation | compartment | EC | gene rule | PMID
3 hydroxyphenylacetic acid transport via diffusion extracellular to periplasm | 3 Hydroxyphenylacetic acid [extracellular space] <-> 3 Hydroxyphenylacetic acid [periplasm] | several | - | WP_091644006.1 | -
LalaDgluMdap (tripeptide) transport via diffusion (extracellular to periplasm) | L-alanine-D-glutamate-meso-2,6-diaminoheptanedioate [extracellular space] <-> L-alanine-D-glutamate-meso-2,6-diaminoheptanedioate [periplasm] | several | - | - | -
AMP transport via diffusion (extracellular to periplasm) | AMP [extracellular space] <-> AMP [periplasm] | several | - | - | -
GlcNAc-anhMurNAc transport via diffusion (extracellular to periplasm) | N-Acetyl-D-glucosamine(anhydrous)N-Acetylmuramic acid [extracellular space] <-> N-Acetyl-D-glucosamine(anhydrous)N-Acetylmuramic acid [periplasm] | several | - | - | -
L-asparagine transport via diffusion (extracellular to periplasm) | L-Asparagine [extracellular space] <-> L-Asparagine [periplasm] | several | - | - | -
Arsenite transport via diffusion (extracellular to periplasm) | Arsenite [extracellular space] <-> Arsenite [periplasm] | several | - | - | -
L-aspartate transport via diffusion (extracellular to periplasm) | L-Aspartate [extracellular space] <-> L-Aspartate [periplasm] | several | - | - | -
L-Cysteinylglycine transport via diffusion (extracellular to periplasm) | Cys-Gly [extracellular space] <-> Cys-Gly [periplasm] | several | - | - | -
Citrate transport via diffusion (extracellular to periplasm) | Citrate [extracellular space] <-> Citrate [periplasm] | several | - | - | -
Cellobiose transport transport via diffusion extracellular to periplasm | Cellobiose [extracellular space] <-> Cellobiose [periplasm] | several | - | WP_091644006.1 | -
Cellobiose transport via permease | Cellobiose [periplasm] -> Cellobiose [cytosol] | several | - | - | -
L-carnitine transport via diffusion (extracellular to periplasm) | L-Carnitine [extracellular space] <-> L-Carnitine [periplasm] | several | - | - | -
Copper (Cu+1) transport via diffusion (extracellular to periplasm) | Cu+ [extracellular space] <-> Cu+ [periplasm] | several | - | - | -
L-cysteine transport via diffusion (extracellular to periplasm) | L-Cysteine [extracellular space] <-> L-Cysteine [periplasm] | several | - | - | -
D-arabinose transport via diffusion (extracellular to periplasm) | D Arabinose [extracellular space] <-> D Arabinose [periplasm] | several | - | WP_091644006.1 | -
Decanoate transport via diffusion (extracellular to periplasm) | Decanoate (n-C10:0) [extracellular space] <-> Decanoate (n-C10:0) [periplasm] | several | - | - | -
DCMP transport via diffusion (extracellular to periplasm) | DCMP [extracellular space] <-> DCMP [periplasm] | several | - | - | -
DGMP transport via diffusion (extracellular to periplasm) | DGMP [extracellular space] <-> DGMP [periplasm] | several | - | - | -
Iron (II) transport via diffusion (extracellular to periplasm) | Fe2+ [extracellular space] <-> Fe2+ [periplasm] | several | - | - | -
Glycero-3-phosphoethanolamine transport via diffusion (extracellular to periplasm) | Sn-Glycero-3-phosphoethanolamine [extracellular space] <-> Sn-Glycero-3-phosphoethanolamine [periplasm] | several | - | - | -
Glucose transport via diffusion (extracellular to periplasm) | D-Glucose [extracellular space] <-> D-Glucose [periplasm] | several | - | - | -
L-glutamine transport via diffusion (extracellular to periplasm) | L-Glutamine [extracellular space] <-> L-Glutamine [periplasm] | several | - | - | -
Glycine betaine transport via diffusion (extracellular to periplasm) | Glycine betaine [extracellular space] <-> Glycine betaine [periplasm] | several | - | - | -
H2O transport via diffusion (extracellular to periplasm) | H2O [extracellular space] <-> H2O [periplasm] | several | - | none (spontaneous) | -
L-histidine transport via diffusion (extracellular to periplasm) | L-Histidine [extracellular space] <-> L-Histidine [periplasm] | several | - | - | -
Citrate transport via diffusion extracellular to periplasm | Isocitrate [extracellular space] <-> Isocitrate [periplasm] | several | - | - | -
L-isoleucine transport via diffusion (extracellular to periplasm) | L-Isoleucine [extracellular space] <-> L-Isoleucine [periplasm] | several | - | - | -
IMP transport via diffusion (extracellular to periplasm) | IMP [extracellular space] <-> IMP [periplasm] | several | - | - | -
Ammonia transport via diffusion (extracellular to periplasm) | Ammonium [extracellular space] <-> Ammonium [periplasm] | several | - | none (spontaneous) | -
Octanoate transport via diffusion (extracellular to periplasm) | Octanoate (n-C8:0) [extracellular space] <-> Octanoate (n-C8:0) [periplasm] | several | - | - | -
Propionate transport via diffusion | Propionate (n-C3:0) [extracellular space] <-> Propionate (n-C3:0) [periplasm] | several | - | - | -
L-Prolinylglycine transport via diffusion (extracellular to periplasm) | L-Prolinylglycine [extracellular space] <-> L-Prolinylglycine [periplasm] | several | - | - | -
Putrescine transport via diffusion (extracellular to periplasm) | Putrescine [extracellular space] <-> Putrescine [periplasm] | several | - | - | -
Raffinose transport transport via diffusion extracellular to periplasm | Raffinose [extracellular space] <-> Raffinose [periplasm] | several | - | WP_091644006.1 | -
Ribose transport via diffusion (extracellular to periplasm) | D-Ribose [extracellular space] <-> D-Ribose [periplasm] | several | - | - | -
Shikimate transport via diffusion (extracellular to periplasm) | Shikimate [extracellular space] <-> Shikimate [periplasm] | several | - | - | -
D-tartrate transport via diffusion (extracellular to periplasm) | D-tartrate [extracellular space] <-> D-tartrate [periplasm] | several | - | - | -
UMP transport via diffusion (extracellular to periplasm) | UMP [extracellular space] <-> UMP [periplasm] | several | - | - | -
Uracil transport via diffusion (extracellular to periplasm) | Uracil [extracellular space] <-> Uracil [periplasm] | several | - | - | -
XMP transport via diffusion (extracellular to periplasm) | Xanthosine 5'-phosphate [extracellular space] <-> Xanthosine 5'-phosphate [periplasm] | several | - | - | -
Zinc (Zn+2) transport via diffusion (extracellular to periplasm) | Zinc [extracellular space] <-> Zinc [periplasm] | several | - | - | -